# Glycoside Hydrolase family GH168

CAZy family.
Mechanism: Retaining (inferred) e
3D Structure Status: ( β / α ) 8 barrel
Note: Family created after the demonstration of the endo-1,3-fucanase activity of the FunA protein (AXE80_10060) of Wenyingzhuangia fucanilytica by Shen et al., Frontiers in Microbiology (2020). FunA also displayed a transglycosidase activity.

Activities (name, then the residues and bonds around the reacting bond, then the reactant):
EC 3.2.1.211: fucan endo-a-1,3-(2-sulfo)-fucosidase aLFucp_2S 1,3/4 aLFucp_2S 1,3 aLFucp_2S 1,3/4 aLFucp_2S H2O
EC 3.2.1.212: fucan endo-a-1,4-(2-sulfo)-fucosidase aLFucp_2S 1,3 aLFucp_2S 1,4 aLFucp_2S 1,3 aLFucp_2S H2O
EC 3.2.1.-: fucan (Ib) endo-a-1,3-L-fucosidase aLFucp_2S 1,3 aLFucp_2S 1,3 aLFucp 1,3 aLFucp_2,4S H2O
Characterized enzymes:
endo-α-1,3-L-fucanase (Pb41GH168_IV; Poly41_55130), EC 3.2.1.- - Novipirellula artificiosorum Poly41; GenBank TWU32535.1; UniProt A0A5C6D8T6; PDB 9JOS, 9JP2, 9JP3
endo-α-1,3-L-fucanase (PgGH168_II), EC 3.2.1.211 - Pedobacter glucosidilyticus; GenBank WP_081987558.1
endo-α-1,3-L-fucanase (RiGH168_II; RISK_001632), EC 3.2.1.211 - Rhodopirellula islandica K83; GenBank WP_236696090.1; UniProt A0A0J1BIQ6
endo-α-1,3-L-fucanase (WfGH168_IV; AXE80_10055), EC 3.2.1.- - Wenyingzhuangia fucanilytica CZ1127; GenBank WP_083194720.1; UniProt A0A1B1Y9R7
endo-α-1,4-L-fucanase (FWf5; AXE80_07365), EC 3.2.1.212 - Wenyingzhuangia fucanilytica CZ1127; GenBank ANW96105.1; UniProt A0A1B1Y5R0
endo-α-1,3-L-fucanase 168A (FunA; Fun168A_Wf; AXE80_10060) (Fun168A), EC 3.2.1.- - Wenyingzhuangia fucanilytica CZ1127; GenBank ANW96599.1; UniProt A0A1B1Y779; PDB 8YA6, 8YA7
endo-α-1,3-L-fucanase (WfGH168_I; Fun168E; AXE80_08855) (Fun168E), EC 3.2.1.- - Wenyingzhuangia fucanilytica CZ1127; GenBank ANW96379.1; UniProt A0A1B1Y6K9; PDB 9JOM, 9JOO
endo-α-1,3-L-fucanase (WfGH168_II; FUN168D; AXE80_08865), EC 3.2.1.211 - Wenyingzhuangia fucanilytica CZ1127; GenBank ANW96381.1; UniProt A0A1B1Y6G8; PDB 9JOC, 9JOF, 9JOG, 9JOH